phosphatidylcholine biosynthesis II

Organism: Chromochloris zofingiensis
Source: CzofingiensisCyc enzyme list, placed on PMN pathways by enzyme name (computationally predicted pathway/genome database)

Reactions in order:
1. S-adenosyl-L-methionine + O-phosphoethanolamine => H+ + S-adenosyl-L-homocysteine + N-methylethanolamine phosphate (EC 2.1.1.103; 2.1.1.103-RXN)
   enzyme: phosphoethanolamine N-methyltransferase, encoded by Cz19g04140
2. S-adenosyl-L-methionine + N-methylethanolamine phosphate => H+ + N-dimethylethanolamine phosphate + S-adenosyl-L-homocysteine (EC 2.1.1.103; RXN-5642)
   no enzyme is linked to this step in the database
3. S-adenosyl-L-methionine + N-dimethylethanolamine phosphate => H+ + phosphocholine + S-adenosyl-L-homocysteine (EC 2.1.1.103; RXN-5643)
   no enzyme is linked to this step in the database
4. H+ + phosphocholine + CTP => CDP-choline + diphosphate (EC 2.7.7.15; 2.7.7.15-RXN)
   enzyme: CTP:phosphocholine cytidylyltransferase, encoded by Cz12g21150
5. a 1,2-diacyl-sn-glycerol + CDP-choline => a phosphatidylcholine + CMP + H+ (EC 2.7.8.2; RXN-5781)
   no enzyme is linked to this step in the database

Genes (2): Cz19g04140, Cz12g21150

Identifier: PWY4FS-2
Pathway class: Phosphatidylcholine Biosynthesis
Evidence in the reference record: experimental
References: PMID 11115895, 16666464, 16666397, 7998981

Summary (from the reference record of this pathway):
Phosphatidylcholine is one of the major constituents of membrane phospholipids (see superpathway of phospholipid biosynthesis II (plants)). The phosphatidylcholine biosynthetic pathways vary among different organisms. There are at least four alternative routes have been reported in plants. Two additional routes were reported in animals[PMID 438165] and bacteria[PMID 10858449]. 1) The Kennedy pathway (phosphatidylcholine biosynthesis I) depends on choline kinase and on the availability of choline. 2) The second pathway (depicted here) depends on three consecutive N-methylation steps that are carried out on phospho-bases, phosphoethanolamine, phospho-N-methylethanolamine, and phospho-N-dimethylethanolamine. 3) The third pathway (phosphatidylcholine biosynthesis III) depends on an initial N-methylation with phospho-base phosphoethanolamine, and followed by two downstream N-methylations on phosphatidyl-bases, phosphatidyl-N-methylethanolamine and phosphatidyl-N-dimethylethanolamine. In plants, phosphatidyl-N-methylethanolamine is believed to be derived from CDP-methylethanolamine, whereas in animals, it is a direct methylation product from phosphatidylethanolamine[PMID 438165]. 4) The forth pathway (phosphatidylcholine biosynthesis IV) depends on two N-methylations with phospho-base phosphoethanolamine and phospho-N-methylethanolamine, followed by a downstream N-methylation on phosphatidyl-base phosphatidyl-N-dimethylethanolamine. Radio tracer experiments with crude cell extracts suggested such a pathway in Lemna and carrot[PMID 16666464], but not in soybean. An Arabidopsis gene (AtNMT1) was isolated through functional complementation of a yeast mutant deficient in phosphatidylcholine. Assay of the AtNMT1 recombinant enzyme indicated that it catalyzes three sequential methylations of phosphoethanolamine to form phosphocholine[PMID 11115895].
